EMBL GEMs Nonlabens sediminis NBRC 100970: Valine, leucine and isoleucine degradation
Organism: Nonlabens sediminis NBRC 100970
4 reactions and 2 genes.
The model file names no subsystems; reactions are grouped by the subsystem or pathway that their identifiers have in BiGG, VMH, KEGG or MetaCyc, so a group may be only a fragment of its pathway.

- H2O + 2-Methylprop-2-enoyl-CoA => (S)-3-Hydroxyisobutyryl-CoA in the cytosol. 3-hydroxyacyl-CoA dehydratase (3-hydroxyisobutyryl-CoA) (mitochondria) (EC 4.2.1.17), no gene assigned.
- H2O + Trans-2-Methylbut-2-enoyl-CoA <=> (S)-3-Hydroxy-2-methylbutyryl-CoA in the cytosol. 2 Methylprop 2 enoyl CoA  2 Methylbut 2 enoyl CoA (EC 4.2.1.17), no gene assigned.
- NAD+ + (S)-3-Hydroxy-2-methylbutyryl-CoA <=> H+ + NADH + 2-Methyl-3-acetoacetyl-CoA in the cytosol. 3 hydroxyacyl CoA dehydrogenase  2 Methylacetoacetyl CoA (EC 1.1.1.35), encoded by WP_085774449.1.
- CoA + 2-Methyl-3-acetoacetyl-CoA => Acetyl-CoA + Propanoyl-CoA in the cytosol. 2-Methylacetyl-CoA thiolase (EC 2.3.1.9), encoded by WP_085774448.1.